RNA biosynthesis > RNA polymerase II-dependent transcription > transcription elongation > ELONGATOR transcription elongation complex
Chlamydomonas reinhardtii, MapMan bin assignment (PLAZA 5.0)

Identifier: 15.3.5.2
Parent bin: RNA biosynthesis > RNA polymerase II-dependent transcription > transcription elongation
Child terms with annotated genes: RNA biosynthesis > RNA polymerase II-dependent transcription > transcription elongation > ELONGATOR transcription elongation complex > component ELP1 (1); RNA biosynthesis > RNA polymerase II-dependent transcription > transcription elongation > ELONGATOR transcription elongation complex > component ELP2 (1); RNA biosynthesis > RNA polymerase II-dependent transcription > transcription elongation > ELONGATOR transcription elongation complex > component ELP3 (1); RNA biosynthesis > RNA polymerase II-dependent transcription > transcription elongation > ELONGATOR transcription elongation complex > component ELP4 (1); RNA biosynthesis > RNA polymerase II-dependent transcription > transcription elongation > ELONGATOR transcription elongation complex > associated regulatory component DRL1 (1)

RNA biosynthesis > RNA polymerase II-dependent transcription > transcription elongation > ELONGATOR transcription elongation complex > component ELP1 (1):
- CHLRE_08g372500v5 (uncharacterized protein)

RNA biosynthesis > RNA polymerase II-dependent transcription > transcription elongation > ELONGATOR transcription elongation complex > component ELP2 (1):
- CHLRE_10g462750v5 (uncharacterized protein)

RNA biosynthesis > RNA polymerase II-dependent transcription > transcription elongation > ELONGATOR transcription elongation complex > component ELP3 (1):
- CHLRE_07g354100v5 (uncharacterized protein)

RNA biosynthesis > RNA polymerase II-dependent transcription > transcription elongation > ELONGATOR transcription elongation complex > component ELP4 (1):
- CHLRE_03g196000v5 (uncharacterized protein)

RNA biosynthesis > RNA polymerase II-dependent transcription > transcription elongation > ELONGATOR transcription elongation complex > associated regulatory component DRL1 (1):
CHLRE_17g711050v5
